Gut microbiome atlas model msp_1526: One carbon pool by folate
Organism: unclassified Succinatimonas (metagenomic species pangenome msp_1526)
11 reactions.
The model file names no subsystems; reactions are grouped by the subsystem or pathway that their identifiers have in BiGG, VMH, KEGG or MetaCyc, so a group may be only a fragment of its pathway.

1. 5,6,7,8-Tetrahydrofolate:NAD+ oxidoreductase, EC 1.5.1.3
   NADH + H+ + Dihydrofolate → NAD + Tetrahydrofolate  (cytosol)

2. dihydrofolate reductase, EC 1.5.1.3
   2 NADP + Tetrahydrofolate → 2 NADPH + 2 H+ + Folate  (cytosol)

3. 5,6,7,8-Tetrahydrofolate:NAD+ oxidoreductase, EC 1.5.1.3
   2 NAD + Tetrahydrofolate ⇌ 2 NADH + 2 H+ + Folate  (cytosol)

4. 5,6,7,8-Tetrahydrofolate:NADP+ oxidoreductase, EC 1.5.1.3
   NADPH + H+ + Dihydrofolate → NADP + Tetrahydrofolate  (cytosol)

5. 5,10-methylenetetrahydrofolate:NADP+ oxidoreductase, EC 1.5.1.5
   NADP + 5-10-Methylenetetrahydrofolate ⇌ NADPH + 5-10-Methenyltetrahydrofolate  (cytosol)

6. 5,10-Methenyltetrahydrofolate 5-hydrolase(decyclizing), EC 3.5.4.9, 6.3.4.3
   H2O + 5-10-Methenyltetrahydrofolate ⇌ H+ + 10-Formyltetrahydrofolate  (cytosol)

7. 10-Formyltetrahydrofolate:L-methionyl-tRNA N-formyltransferase, EC 2.1.2.9
   10-Formyltetrahydrofolate + L-Methionyl-tRNA → H+ + Tetrahydrofolate + N-Formylmethionyl-tRNA  (cytosol)

8. rxn03005, EC 2.1.2.2
   H2O + 5-10-Methenyltetrahydrofolate + GAR → 2 H+ + Tetrahydrofolate + N-Formyl-GAR  (cytosol)

9. Dihydrofolate:NAD+ oxidoreductase, EC 1.5.1.3
   NAD + Dihydrofolate → NADH + H+ + Folate  (cytosol)

10. Dihydrofolate:NADP+ oxidoreductase, EC 1.5.1.3
   NADP + Dihydrofolate → NADPH + H+ + Folate  (cytosol)

11. 5-methyltetrahydrofolate:NAD+ oxidoreductase, EC 1.5.1.20
   NADH + H+ + 5-10-Methylenetetrahydrofolate → NAD + 5-Methyltetrahydrofolate  (cytosol)